1870995.7 (emmamglass/ProbioticsAndWomensHealth), a genome-scale metabolic model of Actinotignum timonense: subsystems with one or two reactions
The model file names no subsystems; reactions are grouped by the subsystem or pathway that their identifiers have in BiGG, VMH, KEGG or MetaCyc, so a group may be only a fragment of its pathway.
Gene identifiers with a prefix, such as vig:BKP57_05100, appear to be sequence matches in KEGG and can belong to other species.

- GM2 + H2O <-> N-Acetyl-beta-D-galactosamine + GM3 in the cytosol. N-Acetyl-D-galactosaminyl-(N-acetylneuraminyl)-D-galactosyl-D- glucosylceramide N-acetylhexosaminohydrolase (EC 3.2.1.52), encoded by vig:BKP57_05100 or gdj:Gdia_1396.
Subsystem: Glycosphingolipid biosynthesis - ganglio series

- 3-Oxostearoyl-CoA + NADPH + H+ <-> 3-Hydroxystearoyl-CoA + NADP in the cytosol. rxn07573 (EC 1.1.1.-), encoded by arca:HC352_04655 or kyr:CVV65_07055 or sten:CCR98_15965.
Subsystem: Biosynthesis of unsaturated fatty acids

- 5-Hydroxyferuloyl-CoA + S-Adenosyl-L-methionine <-> Sinapoyl-CoA + S-Adenosyl-homocysteine + H+ in the cytosol. S-Adenosyl-L-Methionine:Caffeoyl-Coa 3-O-Methyltransferase (EC 2.1.1.104), encoded by sxi:SXIM_22260.
- beta-D-Glucosyl-2-coumarinate + H2O <-> beta-D-Glucose + 2-Coumarinate in the cytosol. Beta-D-Glucosyl-2-Coumarinate Glucohydrolase (EC 3.2.1.21), encoded by iva:Isova_2287 or psei:GCE65_08370 or cet:B8281_04585.
Subsystem: Phenylpropanoid biosynthesis

- 2-Oxepanone + H2O -> 6-Hydroxyhexanoate + H+ in the cytosol. epsilon-Caprolactone lactonohydrolase (EC 3.1.1.-, 3.1.1.17), encoded by samy:DB32_005108.
Subsystem: Caprolactam degradation

- Molybdate + 5'-O-{[({[(5aR,8R,9aR)-2-amino-4-oxo-6-sulfanyl-7-sulfido-3,5,5a,8,9a,10-hexahydro-4H-pyrano[3,2-g]pteridin-8-yl]methoxy}phosphinato)oxy]phosphinato}adenosine + H+ <-> Mo-molybdopterin + AMP + H2O in the cytosol. Adenylyl-Molybdopterin:Molybdate Molybdate Transferase (Amp-Forming) (EC 2.10.1.1), encoded by iva:Isova_2221 or asg:FB03_04790 or aai:AARI_04680 or lxl:KDY119_02433.
Subsystem: molybdenum cofactor biosynthesis

- Vanillin + H2O + NAD <-> Vanillate + NADH + 2 H+ in the cytosol. vanillin:NAD oxidoreductase (EC 1.2.1.67), encoded by pstg:E8M01_18255.
- Benzamide + H2O -> Benzoate + NH3 in the cytosol. Acylamide aminohydrolase (EC 3.5.1.4), encoded by vei:Veis_0353 or asg:FB03_07940 or lagg:B0E33_10030 or gez:FE251_14925.
Subsystem: Aminobenzoate degradation

- H2O + (R)-Prunasin <-> Mandelonitrile + ALPHA-D-GLUCOSE in the cytosol. (R)-Prunasin beta-D-glucohydrolase (EC 3.2.1.118), encoded by iva:Isova_2287 or psei:GCE65_08370 or cet:B8281_04585.
- (R)-Prunasin + ALPHA-D-GLUCOSE <-> (R)-Amygdalin + H2O in the cytosol. amygdalin beta-glucosidase (EC 3.2.1.117), encoded by iva:Isova_2287 or psei:GCE65_08370 or cet:B8281_04585.
Subsystem: Cyanoamino acid metabolism

- (2-Naphthyl)methanol + NAD <-> 2-Naphthaldehyde + NADH + H+ in the cytosol. Alcohol:Nad+ Oxidoreductase (EC 1.1.1.1), encoded by std:SPPN_10495 or asg:FB03_08365 or asg:FB03_02890 or asg:FB03_03950 or asg:FB03_05125.
- 1-Naphthalenemethanol + NAD <-> 1-Naphthaldehyde + NADH + H+ in the cytosol. 1-Hydroxymethylnaphthalene:Nad+ Oxidoreductase (EC 1.1.1.1), encoded by std:SPPN_10495 or asg:FB03_08365 or asg:FB03_02890 or asg:FB03_03950 or asg:FB03_05125.
Subsystem: Naphthalene degradation

- Retinol + NAD <-> Retinal + NADH + H+ in the cytosol. Retinol Dehydrogenase (EC 1.1.1.1, 1.1.1.105), encoded by std:SPPN_10495 or asg:FB03_08365 or asg:FB03_02890 or asg:FB03_03950.
Subsystem: Retinol metabolism

- L-Alanine <-> D-Alanine in the cytosol. ALAR (EC 5.1.1.1), encoded by asg:FB03_03750 or rrs:RoseRS_2559.
- 2 D-Alanine + ATP -> ADP + Phosphate + H+ + Ala-Ala in the cytosol. ALAALAr (EC 6.3.2.4), encoded by asg:FB03_06555 or asg:FB03_02900.
Subsystem: D-Alanine metabolism

- UDP-N-acetylglucosamine + Undecaprenylphosphate <-> Undecaprenyl diphospho N-acetyl-glucosamine + UMP in the cytosol. Udp-N-Acetyl-D-Glucosamine:Undecaprenyl-Phosphate N-Acetyl-D-Glucosamine Phosphotransferase (EC 2.7.8.33), encoded by tfu:Tfu_2028 or gur:Gura_3046 or actt:DDD63_09230.
Subsystem: enterobacterial common antigen biosynthesis

- H2O + Acetyl-CoA + Acetoacetyl-CoA -> HMG-CoA + CoA + H+ in the cytosol. Hydroxymethylglutaryl Coa Synthase, Mitochondrial (EC 2.3.3.10, 4.1.3.5), encoded by asg:FB03_00135.
Subsystem: Synthesis and degradation of ketone bodies

- Kanosamine 6-phosphate <-> Aminofructose 6-phosphate in the cytosol. rxn04442 (EC 5.3.1.-), encoded by asg:FB03_06695.
- ribose-5-phosphate + Aminofructose 6-phosphate <-> Iminoerythrose 4-phosphate + Sedoheptulose7-phosphate in the cytosol. 1-deoxy-1-imino-D-erythrose 4-phosphate synthase (EC 2.2.1.1), encoded by apv:Apar_0129 or asg:FB03_02065.
Subsystem: Biosynthesis of ansamycins

- D-Ribulose5-phosphate <-> D-Arabinose5-phosphate in the cytosol. D-Arabinose-5-Phosphate Aldose-Ketose-Isomerase (EC 5.3.1.13), encoded by celh:GXP71_00110.
Subsystem: superpathway of (Kdo)2-lipid A biosynthesis

- kdo2-lipid iva + Dodecanoyl-ACP <-> Lauroyl-KDO2-lipid IV(A) + ACP in the cytosol. LAUROYLACYLTRAN-RXN (EC 2.3.1.-, 2.3.1.241), encoded by vbl:L21SP4_01194.
- UDP-2,3-bis(3-hydroxytetradecanoyl)glucosamine + Lipid X <-> Lipid A disaccharide + UDP in the cytosol. Udp-2,3-Bis(3-Hydroxytetradecanoyl)Glucosamine:2,3-Bis-(3-Hydroxytetradecanoyl)-Alpha-D-Glucosaminyl-1-Phosphate 2,3-Bis(3-Hydroxytetradecanoyl)-Glucosaminyltransferase (EC 2.4.1.182), encoded by bacc:BRDCF_p905.
Subsystem: Lipopolysaccharide biosynthesis

- Estrone 3-sulfate + H2O -> Estrone + Sulfate + H+ in the cytosol. Estrone 3-sulfate sulfohydrolase (EC 3.1.6.1, 3.1.6.2), encoded by vir:X953_15095.
Subsystem: Steroid hormone biosynthesis

- N2 + 8 Reducedferredoxin + 16 H2O + 16 ATP <-> 8 Oxidizedferredoxin + H2 + 16 ADP + 16 Phosphate + 2 NH3 + 6 H+ in the cytosol. reduced ferredoxin:dinitrogen oxidoreductase (ATP-hydrolysing) (EC 1.18.6.1), encoded by slt:Slit_0881 or dku:Desku_2205.
- Carbamate + ATP <-> ADP + Carbamoylphosphate in the cytosol. ATP:carbamate phosphotransferase (EC 2.7.2.2), encoded by haxi:HAALTHF_04080n or asg:FB03_04675 or epe:CI789_15070 or mim:AKG07_17020.
Subsystem: Nitrogen metabolism

- NADPH + FMN + H+ <-> FMNH2 + NADP in the cytosol. FMN reductase (EC 1.5.1.-, 1.5.1.29, 1.5.1.38), encoded by ssr:SALIVB_1135.
- NAD + FMNH2 <-> NADH + FMN + H+ in the cytosol. FMNH2:NAD+ oxidoreductase (EC 1.5.1.-, 1.5.1.29, 1.5.1.39), encoded by ljo:LJ_0548.
Subsystem: Butirosin and neomycin biosynthesis

- D-fructose-6-phosphate + Glyceraldehyde3-phosphate <-> D-Xylulose5-phosphate + D-Erythrose4-phosphate in the cytosol. Transketolase, Putative (EC 2.2.1.1), encoded by apv:Apar_0129 or asg:FB03_02065.
- Glycerone-phosphate + D-Erythrose4-phosphate <-> Sedoheptulose 1,7-bisphosphate in the cytosol. Sedoheptulose 1,7-Bisphosphate D-Glyceraldehyde-3-Phosphate-Lyase (EC 4.1.2.-, 4.1.2.13), encoded by asg:FB03_05900.
Subsystem: Carbon fixation in photosynthetic organisms

- Hexanoyl-CoA + O2 -> (2E)-Hexenoyl-CoA + H2O2 in the cytosol. Acyl-Coa Oxidase (EC 1.3.3.6), encoded by ctc:CTC_01387.
Subsystem: fatty acid beta-oxidation II (peroxisome)

- 5-Oxopentanoate + H2O + NAD <-> Glutarate + NADH + 2 H+ in the cytosol. glutarate-semialdehyde:NAD+ oxidoreductase (EC 1.2.1.20), encoded by asg:FB03_03945 or asg:FB03_03530 or asg:FB03_04720.
- 2-Aminoadipate 6-semialdehyde + H2O + NAD <-> NADH + 2 H+ + L-2-Aminoadipate in the cytosol. L-2-Aminoadipate-6-semialdehyde:NAD+ 6-oxidoreductase (EC 1.2.1.31), no gene assigned.
Subsystem: Lysine degradation

- (+)-chiro-inositol + NAD <-> (2R,3R,4S,5S,6R)-2,3,4,5,6-pentahydroxycyclohexanone + NADH + H+ in the cytosol. D-Chiro-Inositol:Nad+ Oxidoreductase (EC 1.1.1.18, 1.1.1.369), encoded by asg:FB03_03590.
- 5-Dehydro-2-deoxy-D-gluconate + ATP <-> DKHP + ADP + H+ in the cytosol. ATP:5-dehydro-2-deoxy-D-gluconate 6-phosphotransferase (EC 2.7.1.92), encoded by asg:FB03_01110.
Subsystem: Inositol phosphate metabolism

- Acrylamide + H2O -> Acrylate + NH3 in the cytosol. Acrylamidase (EC 3.5.1.4), encoded by vei:Veis_0353 or asg:FB03_07940 or lagg:B0E33_10030 or gez:FE251_14925.
Subsystem: Styrene degradation

- (R)-Lipoic acid + ATP -> PPi + Lipoyl-AMP in the cytosol. ATP:lipoate adenylyltransferase (EC 2.7.7.63), encoded by asg:FB03_04080.
- Lipoyl-AMP + Apoprotein <-> Protein N6-(lipoyl)lysine + AMP + 2 H+ in the cytosol. rxn07585 (EC 2.7.7.63), encoded by asg:FB03_04080.
Subsystem: Lipoic acid metabolism

- NADP + Propionyl-CoA <-> Acrylyl-CoA + NADPH + H+ in the cytosol. Propanoyl-Coa:Nadp+ 2-Oxidoreductase, Nucleus (EC 1.3.1.-, 1.3.1.84), encoded by asg:FB03_07385.
Subsystem: Carbon fixation pathways in prokaryotes

- ATP + Acetate <-> Acetylphosphate + ADP in the cytosol. Acetate Kinase (Ec:2.7.2.1) (EC 2.7.2.15), encoded by asg:FB03_03565.
- Phosphate + Acetyl-CoA <-> CoA + Acetylphosphate in the cytosol. Acetyl-Coa:Phosphate Acetyltransferase (EC 2.3.1.8), encoded by asg:FB03_03560.
Subsystem: Taurine and hypotaurine metabolism

- O-Acetyl-L-serine + Selenide <-> Selenocysteine + Acetate in the cytosol. O3-Acetyl-L-serine acetate-lyase (adding hydrogen sulfide) (EC 2.5.1.47), encoded by asg:FB03_00280.
Subsystem: superpathway of seleno-compound metabolism

- Phosphoenolpyruvate + Glycerone -> Pyruvate + Glycerone-phosphate in the cytosol. Phosphoenolpyruvate:glycerone phosphotransferase (EC 2.7.1.121), encoded by mmed:Mame_02107 or parr:EOJ32_14045.
Subsystem: glycerol degradation V

- NAD + CoA + 2-Oxoglutarate <-> Succinyl-CoA + NADH + CO2 in the cytosol. 2-Oxoglutarate dehydrogenase complex (EC 1.2.1.M9, 1.2.4.2, 1.8.1.4), encoded by asg:FB03_01310 or asg:FB03_01315.
Subsystem: superpathway of cytosolic glycolysis (plants), pyruvate dehydrogenase and TCA cycle

- Dihydrolipoamide-E + Succinyl-CoA <-> S-Succinyldihydrolipoamide-E + CoA in the cytosol. 2-oxoacid dehydrogenase family protein (EC 2.3.1.61), encoded by asg:FB03_01310.
- L-Malate <-> H2O + Fumarate in the cytosol. Fumarate Hydratase (EC 4.2.1.2), encoded by asg:FB03_08800.
Subsystem: Citrate cycle (TCA cycle)

- Glu-tRNA(Gln) + H2O + ATP + L-Glutamine <-> Gln-tRNA(Gln) + ADP + Phosphate + L-Glutamate + H+ in the cytosol. Glu-Trna(Gln):L-Glutamine Amido-Ligase(Adp-Forming) (EC 6.3.5.7), encoded by asg:FB03_08920 or asg:FB03_08930 or asg:FB03_08925.
- Asn-tRNA(Asn) + ADP + Phosphate + L-Glutamate + 2 H+ <-> Asp-tRNA(Asn) + H2O + ATP + L-Glutamine in the cytosol. Asp-tRNA(Asn):L-glutamine amido-ligase (ADP-forming) (EC 6.3.5.6), encoded by asg:FB03_08920 or asg:FB03_08930 or asg:FB03_08925.
Subsystem: Aminoacyl-tRNA biosynthesis

- L-Idonate + NADP <-> 5-Dehydrogluconate + NADPH + H+ in the cytosol. L-Idonate:NADP oxidoreductase (EC 1.1.1.128, 1.1.1.264), encoded by asg:FB03_06065.
Subsystem: L-idonate degradation

- NAD + CoA + Pyruvate <-> NADH + CO2 + Acetyl-CoA in the cytosol. Pyruvate Dehydrogenase (EC 1.2.1.-, 1.2.1.M10, 1.2.4.1), encoded by asg:FB03_01215 or asg:FB03_01315.
Subsystem: pyruvate fermentation to acetate and lactate I

- 3-Hydroxybutanoyl-CoA <-> H2O + Crotonyl-CoA in the cytosol. Atech2 (EC 4.2.1.119, 4.2.1.17, 4.2.1.55), encoded by dex:HWD60_13890.
Subsystem: unsaturated, even numbered fatty acid beta-oxidation

- Alkanesulfonate + O2 + FMNH2 <-> H2O + FMN + Sulfite + RCHO in the cytosol. alkanesulfonate, reduced-FMN:oxygen oxidoreductase (EC 1.14.14.5), encoded by pam:PANA_1376.
- H2O + O2 + MTTL -> H2O2 + Formaldehyde + H+ + H2S in the cytosol. Methanethiol:oxygen oxidoreductase (EC 1.8.3.4), no gene assigned.
Subsystem: Sulfur metabolism

- H+ + GDP-mannose + Dolichyl phosphate <-> Dolichyl phosphate D-mannose + GDP in the cytosol. GDPmannose:dolichyl-phosphate O-beta-D-mannosyltransferase (EC 2.4.1.83), encoded by ssyi:EKG83_31330 or mich:FJK98_17870 or asg:FB03_02290 or cyu:UCYN_12200 or hals:D7D81_14135.
Subsystem: N-Glycan biosynthesis

- H+ + H2CO3 <-> H2O + CO2 in the cytosol. Carbonic acid hydro-lyase (EC 4.2.1.1), encoded by alg:AQULUS_11450.
Subsystem: cyanate degradation

- 8 NAD(P)+ + (2S)-2,3-bis{[(3R,7R,11R)-3,7,11,15-tetramethylhexadecyl]oxy}propyl phosphate <-> 2,3-Bis-O-(geranylgeranyl)glycerol 1-phosphate + 8 NADH-P-OR-NOP + 8 H+ in the cytosol. rxn46348_c (EC 1.3.1.101), no gene assigned.
- 16 Oxidized-ferredoxins + (2S)-2,3-bis{[(3R,7R,11R)-3,7,11,15-tetramethylhexadecyl]oxy}propyl phosphate <-> 16 H+ + 2,3-Bis-O-(geranylgeranyl)glycerol 1-phosphate + 16 Reduced-ferredoxins in the cytosol. rxn45744_c, no gene assigned.
Subsystem: archaetidylserine and archaetidylethanolamine biosynthesis

- 6 Reduced-flavodoxins + H2O + ATP + 7 H+ + N2 <-> 6 Oxidized-flavodoxins + ADP + Phosphate + 2 NH3 in the cytosol. Reduced Flavodoxin:Dinitrogen Oxidoreductase (Atp-Hydrolysing) (EC 1.19.6.1), no gene assigned.
- 16 H2O + 16 ATP + N2 + 4 Reduced-flavodoxins <-> 16 ADP + 16 Phosphate + 2 NH3 + 6 H+ + H2 + 4 Oxidized-flavodoxins in the cytosol. rxn46323_c (EC 1.19.6.1), no gene assigned.
Subsystem: nitrogen fixation II (flavodoxin)

- Nitrite [extracellular] + Nitrate [extracellular] <-> Nitrite [cytosol] + Nitrate [cytosol]. Trans-Rxn0-239.Cp, no gene assigned.
Subsystem: nitrate reduction I (denitrification)

- strcoa + Glycerol-3-phosphate <-> 1-octadecanoyl-sn-glycerol 3-phosphate + CoA in the cytosol. Acyl-Coa:Sn-Glycerol-3-Phosphate 1-O-Acyltransferase (EC 2.3.1.15), no gene assigned.
- Glycerol-3-phosphate + NAD(P)+ <-> H+ + Glycerone-phosphate + NADH-P-OR-NOP in the cytosol. Glycerol Phosphate Dehydrogenase (Nicotinamide Adenine Dinucleotide (Phosphate)) (EC 1.1.1.94), no gene assigned.
Subsystem: superpathway of phospholipid biosynthesis I (bacteria)

- Allysine + H2O + NAD(P)+ <-> 2 H+ + L-2-Aminoadipate + NADH-P-OR-NOP in the cytosol. L-Alpha-Aminoadipate Delta-Semialdehyde:Nad+ Oxidoreductase (EC 1.2.1.31), no gene assigned.
Subsystem: L-lysine degradation XI (mammalian)

- 3-Methyl-2-oxobutanoate <-> 2-Oxovalerate in the cytosol. rxn40577_c, no gene assigned.
- 2-Oxovalerate + H+ -> CO2 + Butanal in the cytosol. rxn44504_c, no gene assigned.
Subsystem: butanol and isobutanol biosynthesis (engineered)

- 2 NO <-> O2 + N2 in the cytosol. R09996, no gene assigned.
Subsystem: nitrite-dependent anaerobic methane oxidation

- NAD + 2 H2 + 2 Oxidized-ferredoxins <-> NADH + 3 H+ + 2 Reduced-ferredoxins in the cytosol. bifurcating [FeFe] hydrogenase (EC 1.12.1.4), no gene assigned.
Subsystem: hydrogen production I

- 2 Fe2+ [extracellular] <-> 2 Fe2+ [cytosol]. RXN-9458.ce, no gene assigned.
Subsystem: iron reduction and absorption

- H+ + Glycerone + NADH-P-OR-NOP <-> Glycerol + NAD(P)+ in the cytosol. 1,3-dihydroxyacetone reductase (EC 1.1.1.-), no gene assigned.
Subsystem: cytidine-5'-diphosphate-glycerol biosynthesis

- Pyruvate + L-Lysine <-> L-Alanine + Allysine in the cytosol. L-Lysine:Pyruvate Aminotransferase, no gene assigned.
Subsystem: L-lysine degradation IX